DNA replication in Clostridium sartagoforme

Class: Genetic information processing. Proteins placed by automatic annotation (unreviewed entries).

Member: ribonucleoside-diphosphate reductase (EC 1.17.4.1). Genes: E5347_09890 (A0A4S2DIQ1), E5347_09895 (A0A4V3RL65)
  a 2'-deoxyribonucleoside 5'-diphosphate + [thioredoxin]-disulfide + H2O = a ribonucleoside 5'-diphosphate + [thioredoxin]-dithiol [RHEA:23252]
